Hexose metabolism in Streptococcus pneumoniae D39

Class: Carbohydrate metabolism. Proteins placed by automatic annotation (unreviewed entries).

Member: aldose 1-epimerase (EC 5.1.3.3). Genes: galM (SPD_0071, A0A0H2ZRU4)
  alpha-D-glucose = beta-D-glucose [RHEA:10264]
